Organism: Aliiglaciecola LCG003, genome GCF_030316135.1 (Gammaproteobacteria); 6 of 6 orthologous groups of one pathway present.

- RnfA, Na+-translocating ferredoxin:NAD+ oxidoreductase RNF, RnfA subunit (COG4657; EC 7.2.1.2): QR722_RS13110 (WP_286283320.1, 193 aa)
- RnfB, Na+-translocating ferredoxin:NAD+ oxidoreductase RNF, RnfB subunit (COG2878; EC 7.2.1.2): QR722_RS13115 (WP_286283322.1, 184 aa)
- RnfC, Na+-translocating ferredoxin:NAD+ oxidoreductase  RNF, RnfC subunit (COG4656; EC 7.2.1.2): QR722_RS13120 (WP_286283323.1, 711 aa)
- RnfD, Na+-translocating ferredoxin:NAD+ oxidoreductase  RNF, RnfD subunit (COG4658; EC 7.2.1.2): QR722_RS13125 (WP_286283324.1, 370 aa)
- RnfE, Na+-translocating ferredoxin:NAD+ oxidoreductase  RNF, RnfE subunit (COG4660; EC 7.2.1.2): QR722_RS13135 (WP_286283326.1, 232 aa)
- RnfG, Na+-translocating ferredoxin:NAD+ oxidoreductase RNF, RnfG subunit (COG4659; EC 7.2.1.2): QR722_RS13130 (WP_286283325.1, 218 aa)

Pathway or system: Na+-translocating Fd:NADH oxidoreductase.
